One subsystem of AGORA2 Bacteroides timonensis AP1, a genome-scale metabolic model of Bacteroides timonensis AP1, version 2.01: 5 reactions and 10 genes.

- Arabinotriose + 2 Water => 3 L-arabinose in the periplasm. arabinotriose arabinosidase, periplasmatic, no gene assigned.
- Water + Melibiose => D-Galactose + D-glucose in the cytosol. a-galactosidase (melibiose) (EC 3.2.1.22), encoded by g.207957.CDS.248 or g.207957.CDS.356 or g.207957.CDS.3354 or g.207957.CDS.4742 or g.207957.CDS.311 or g.207957.CDS.2959. MetaNetX MNXR93706.
- Water + Stachyose <=> D-Galactose + Raffinose in the cytosol. a-galactosidase (stachyose) (EC 3.2.1.22), encoded by g.207957.CDS.311 or g.207957.CDS.2959 or g.207957.CDS.3354 or g.207957.CDS.356 or g.207957.CDS.248 or g.207957.CDS.4742. MetaNetX MNXR35877.
- Water + Raffinose => D-Galactose + Sucrose in the cytosol. Raffinose galactohydrolase (EC 3.2.1.22), encoded by g.207957.CDS.2959 or g.207957.CDS.311 or g.207957.CDS.4742 or g.207957.CDS.356 or g.207957.CDS.3354 or g.207957.CDS.248. MetaNetX MNXR32322.
- Water + Sucrose => D-Fructose + D-glucose in the cytosol. sucrose hydrolyzing enzyme (EC 3.2.1.26), encoded by g.207957.CDS.1860 or g.207957.CDS.801 or g.207957.CDS.1105 or g.207957.CDS.3776. MetaNetX MNXR93687.

Genes: g.207957.CDS.248, g.207957.CDS.356, g.207957.CDS.3354, g.207957.CDS.4742, g.207957.CDS.311, g.207957.CDS.2959, g.207957.CDS.1860, g.207957.CDS.801, g.207957.CDS.1105, g.207957.CDS.3776

Subsystem: Plant polysaccharide degradation